Pathway: Valine, leucine and isoleucine biosynthesis - Bacillus licheniformis ATCC 14580
KEGG pathway bli00290
Organism: Bacillus licheniformis ATCC 14580 (Prokaryotes > Bacteria > Bacilli > Bacillus)
Projected from a reference pathway through KEGG orthologs, so not all of it need apply to this organism.
Class: Metabolism > Amino acid metabolism

## Valine/isoleucine biosynthesis, pyruvate => valine / 2-oxobutanoate => isoleucine (module M00019, complete in this genome)
Step 1: Pyruvate => (S)-2-Acetolactate. (S)-2-Acetolactate + CO2 <=> 2 Pyruvate (R00226, EC 2.2.1.6). Catalysed by acetolactate synthase I/II/III large subunit: ilvB (BL00608), alsS (BL02480); acetolactate synthase I/III small subunit: ilvH (BL00609).
Step 2: (S)-2-Acetolactate <=> 3-Hydroxy-3-methyl-2-oxobutanoic acid (R05071, EC 1.1.1.86). Catalysed by ketol-acid reductoisomerase: ilvC (BL00610).
Step 3: 3-Hydroxy-3-methyl-2-oxobutanoic acid <=> (R)-2,3-Dihydroxy-3-methylbutanoate. (R)-2,3-Dihydroxy-3-methylbutanoate + NADP+ <=> 3-Hydroxy-3-methyl-2-oxobutanoic acid + NADPH + H+ (R04440, EC 1.1.1.86). Catalysed by ketol-acid reductoisomerase: ilvC.
- Alternative to steps 2-3: (S)-2-Acetolactate => (R)-2,3-Dihydroxy-3-methylbutanoate. (R)-2,3-Dihydroxy-3-methylbutanoate + NADP+ <=> (S)-2-Acetolactate + NADPH + H+ (R04439, EC 1.1.1.86). Catalysed by ketol-acid reductoisomerase: ilvC.
Step 4: (R)-2,3-Dihydroxy-3-methylbutanoate => 3-Methyl-2-oxobutanoic acid. (R)-2,3-Dihydroxy-3-methylbutanoate <=> 3-Methyl-2-oxobutanoic acid + H2O (R04441, EC 4.2.1.9). Catalysed by dihydroxy-acid dehydratase: ilvD (BL05225).
Step 5: 3-Methyl-2-oxobutanoic acid => L-Valine. L-Valine + 2-Oxoglutarate <=> 3-Methyl-2-oxobutanoic acid + L-Glutamate (R01214, EC 2.6.1.42). Catalysed by branched-chain amino acid aminotransferase: BL00607, ywaA (BL03930).
Step 6: New starting compound: 2-Oxobutanoate => (S)-2-Aceto-2-hydroxybutanoate. Pyruvate + 2-Oxobutanoate <=> (S)-2-Aceto-2-hydroxybutanoate + CO2 (R08648, EC 2.2.1.6). Catalysed by acetolactate synthase I/II/III large subunit: ilvB, alsS; acetolactate synthase I/III small subunit: ilvH.
Step 7: (S)-2-Aceto-2-hydroxybutanoate <=> (R)-3-Hydroxy-3-methyl-2-oxopentanoate (R05069, EC 1.1.1.86). Catalysed by ketol-acid reductoisomerase: ilvC.
Step 8: (R)-3-Hydroxy-3-methyl-2-oxopentanoate <=> (R)-2,3-Dihydroxy-3-methylpentanoate. (R)-2,3-Dihydroxy-3-methylpentanoate + NADP+ <=> (R)-3-Hydroxy-3-methyl-2-oxopentanoate + NADPH + H+ (R05068, EC 1.1.1.86). Catalysed by ketol-acid reductoisomerase: ilvC.
Step 9: (R)-2,3-Dihydroxy-3-methylpentanoate => (S)-3-Methyl-2-oxopentanoic acid. (R)-2,3-Dihydroxy-3-methylpentanoate <=> (S)-3-Methyl-2-oxopentanoic acid + H2O (R05070, EC 4.2.1.9). Catalysed by dihydroxy-acid dehydratase: ilvD.
Step 10: (S)-3-Methyl-2-oxopentanoic acid => L-Isoleucine. L-Isoleucine + 2-Oxoglutarate <=> (S)-3-Methyl-2-oxopentanoic acid + L-Glutamate (R02199, EC 2.6.1.42). Catalysed by branched-chain amino acid aminotransferase: BL00607, ywaA.

## Leucine biosynthesis, 2-oxoisovalerate => 2-oxoisocaproate (module M00432, complete in this genome)
Step 1: 3-Methyl-2-oxobutanoic acid + Acetyl-CoA => alpha-Isopropylmalate. alpha-Isopropylmalate + CoA <=> Acetyl-CoA + 3-Methyl-2-oxobutanoic acid + H2O (R01213, EC 2.3.3.13). Catalysed by 2-isopropylmalate synthase: leuA (BL00611).
Step 2: alpha-Isopropylmalate <=> (2R,3S)-3-Isopropylmalate. alpha-Isopropylmalate <=> 2-Isopropylmaleate + H2O (R03968, EC 4.2.1.33). Catalysed by 3-isopropylmalate/(R)-2-methylmalate dehydratase large subunit: leuC (BL00613); 3-isopropylmalate/(R)-2-methylmalate dehydratase small subunit: leuD (BL00615). Then: (2R,3S)-3-Isopropylmalate <=> 2-Isopropylmaleate + H2O (R04001, EC 4.2.1.33). Catalysed by 3-isopropylmalate/(R)-2-methylmalate dehydratase large subunit: leuC; 3-isopropylmalate/(R)-2-methylmalate dehydratase small subunit: leuD.
Step 3: (2R,3S)-3-Isopropylmalate => 4-Methyl-2-oxopentanoate. (2R,3S)-3-Isopropylmalate + NAD+ <=> (2S)-2-Isopropyl-3-oxosuccinate + NADH + H+ (R04426, EC 1.1.1.85). Catalysed by 3-isopropylmalate dehydrogenase: leuB (BL00612). Then: 4-Methyl-2-oxopentanoate + CO2 <=> (2S)-2-Isopropyl-3-oxosuccinate (R01652). Non-enzymatic.

## Isoleucine biosynthesis, pyruvate => 2-oxobutanoate (module M00535, partly present)
Step 1: Pyruvate => (R)-2-Methylmalate. Reaction R07399. No gene is listed for this step.
Step 2: (R)-2-Methylmalate => 2-Methylmaleate. (R)-2-Methylmalate <=> 2-Methylmaleate + H2O (R03896, EC 4.2.1.35). Catalysed by 3-isopropylmalate/(R)-2-methylmalate dehydratase large subunit: leuC; 3-isopropylmalate/(R)-2-methylmalate dehydratase small subunit: leuD.
Step 3: 2-Methylmaleate => D-erythro-3-Methylmalate. 2-Methylmaleate + H2O <=> D-erythro-3-Methylmalate (R03898, EC 4.2.1.35). Catalysed by 3-isopropylmalate/(R)-2-methylmalate dehydratase large subunit: leuC; 3-isopropylmalate/(R)-2-methylmalate dehydratase small subunit: leuD.
Step 4: D-erythro-3-Methylmalate => 2-Oxobutanoate. 2-Oxobutanoate + CO2 + NADH + H+ <=> D-erythro-3-Methylmalate + NAD+ (R00994, EC 1.1.1.85). Catalysed by 3-isopropylmalate dehydrogenase: leuB.

## Further reactions
- L-Threonine => 2-Oxobutanoate. L-Threonine <=> 2-Oxobutanoate + Ammonia (R00996, EC 4.3.1.19). Catalysed by threonine dehydratase: ilvA (BL03302).
- 3-Methyl-2-oxobutanoic acid <=> L-Valine. L-Valine + Pyruvate <=> 3-Methyl-2-oxobutanoic acid + L-Alanine (R01215, EC 2.6.1.66). Catalysed by valine--pyruvate aminotransferase: BL00232.
- 3-Methyl-2-oxobutanoic acid => L-Valine. L-Valine + H2O + NAD+ <=> 3-Methyl-2-oxobutanoic acid + Ammonia + NADH + H+ (R01434, EC 1.4.1.9). Catalysed by leucine dehydrogenase: bcd (BL01501).
- (S)-3-Methyl-2-oxopentanoic acid => L-Isoleucine. L-Isoleucine + NAD+ + H2O <=> (S)-3-Methyl-2-oxopentanoic acid + Ammonia + NADH + H+ (R02196, EC 1.4.1.9). Catalysed by leucine dehydrogenase: bcd.
- L-Leucine <=> 4-Methyl-2-oxopentanoate. L-Leucine + H2O + NAD+ <=> 4-Methyl-2-oxopentanoate + Ammonia + NADH + H+ (R01088, EC 1.4.1.9). Catalysed by leucine dehydrogenase: bcd.
- L-Leucine <=> 4-Methyl-2-oxopentanoate. L-Leucine + 2-Oxoglutarate <=> 4-Methyl-2-oxopentanoate + L-Glutamate (R01090, EC 2.6.1.42). Catalysed by branched-chain amino acid aminotransferase: BL00607, ywaA.

## Compounds on the reference map, across all species
Pyruvate; Acetyl-CoA; 2-Oxobutanoate; L-Leucine; 3-Methyl-2-oxobutanoic acid; L-Valine; L-Threonine; 4-Methyl-2-oxopentanoate; L-Isoleucine; (S)-3-Methyl-2-oxopentanoic acid; 2-Methylmaleate; alpha-Isopropylmalate; (R)-2-Methylmalate; 2-Isopropylmaleate; 3-Hydroxy-3-methyl-2-oxobutanoic acid; (2S)-2-Isopropyl-3-oxosuccinate; (R)-2,3-Dihydroxy-3-methylbutanoate; (2R,3S)-3-Isopropylmalate; (S)-2-Aceto-2-hydroxybutanoate; (R)-2,3-Dihydroxy-3-methylpentanoate; (S)-2-Acetolactate; D-erythro-3-Methylmalate; (R)-3-Hydroxy-3-methyl-2-oxopentanoate

## Modules complete in this genome
- Valine/isoleucine biosynthesis, pyruvate => valine / 2-oxobutanoate => isoleucine (M00019)
- Isoleucine biosynthesis, threonine => 2-oxobutanoate => isoleucine (M00570)
- Leucine biosynthesis, 2-oxoisovalerate => 2-oxoisocaproate (M00432)

## Related pathways
- Glycine, serine and threonine metabolism; Valine, leucine and isoleucine degradation; Pyruvate metabolism
